# Exopolysaccharide biosynthesis - Nocardioides panacis
KEGG pathway nps00543
Organism: Nocardioides panacis (Prokaryotes > Bacteria > Actinomycetota > Nocardioides)
Derived from the reference map by orthology, which does not show that the pathway is active here.
Class: Metabolism > Glycan biosynthesis and metabolism

Extracellular polysaccharides or exopolysaccharides (EPS) are diverse macromolecules synthesized by microorganisms and secreted into the surrounding environment. Major parts of biofilms for bacterial communities are formed by exopolysaccharides, such as colonic acid, alginate, Psl polysaccharide, poly-N-acetyl-glucosamine and vibrio polysaccharide. Other examples of EPSs include amylovoran and stewartan in plant-pathogenic bacteria, as well as industrially used xanthan.

Genes
KRR39_03555: undecaprenyl/decaprenyl-phosphate alpha-N-acetylglucosaminyl 1-phosphate transferase [K02851; EC 2.7.8.33, 2.7.8.35]
